MAPK signaling pathway - fly - Mirounga angustirostris (Northern elephant seal)
KEGG pathway mano04013
Organism: Mirounga angustirostris (Northern elephant seal) (Eukaryotes > Animals > Mammals > Carnivora)
The steps and any description are KEGG's general ones. This genome's genes are matched to them by orthology.
Only part of this genome's gene assignments is listed here.
Class: Environmental Information Processing > Signal transduction

## Interactions and regulation (reference wiring, genes placed by orthology)
  Key: -> activation, -| inhibition, => induced expression, =| repressed expression, --- binding, -+- dissociation, ..> indirect effect, -/- lost interaction, ... state change.
  EGFR -> SHC1
  SHC1 -> SOS1/SOS2
  SOS1/SOS2 -> KRAS
  KRAS -> BRAF
  BRAF --- YWHAQ group (YWHAQ, YWHAB, YWHAZ, 123837026 [YWHAB_Q_Z])
  BRAF phosphorylates MAP2K1
  MAP2K1 phosphorylates MAPK3/MAPK1
  MAPK3/MAPK1 -| TLE2 group (TLE2, TLE6, TLE4, TLE1, TLE7, TLE3); ETV7/ETV6 (phosphorylation)
  MAPK3/MAPK1 phosphorylates ETS1
  ETS1 => PROX1
  ETV7/ETV6 =| PROX1
  RASA1 -| KRAS
  ROS1 -> GRB2; PTPN11/123860196 [PTPN11]
  GRB2 -> SOS1/SOS2
  PTPN11/123860196 [PTPN11] -> GRB2
  RASA3 -| KRAS
  PPP2CB/PPP2CA dephosphorylates KSR2 and BRAF
  KSR2 --- YWHAQ group
  CNKSR2 -> BRAF
  CNKSR2 --- SAMD10/SAMD12
  IPO7 -> MAPK3/MAPK1
  XPO1 -| ETV7/ETV6
  SIAH1/123844283 [SIAH1] --- TBL1X/TBL1XR1
  SIAH1/123844283 [SIAH1] -> 123842800 [UBE2D]
  SRC phosphorylates DOK2
  TEC phosphorylates DOK2
  RAC1 -> MAP3K9
  MAP3K9 phosphorylates MAP2K7
  MAP2K7 phosphorylates MAPK8/MAPK10/MAPK9
  MAPK8/MAPK10/MAPK9 phosphorylates JUN
  MAPK8/MAPK10/MAPK9 -| ETV7/ETV6 (phosphorylation)
  ETV7/ETV6 =| BMP4; PFN4 group (PFN4, PFN3, PFN1, PFN2)
  PPM1B -| MAP3K9; MAP3K7 (dephosphorylation)
  MAP3K7 phosphorylates MAP2K7 and MAP2K4
  MAP2K4 phosphorylates MAPK8/MAPK10/MAPK9
  STRN/STRN4/STRN3 --- MAPK8/MAPK10/MAPK9; MAP2K7; JUN
  JUN => BMP4; PFN4 group
  CYLD -> TRAF6
  TRAF6 --- MAP3K7
  TAB2 --- TRAF6; MAP3K7
  MAP3K4 phosphorylates MAP2K3
  MAP2K3 phosphorylates MAPK13 group (MAPK13, MAPK14, MAPK11, MAPK12)
  MAPK13 group phosphorylates MEF2A
  MAPK13 group => TBX2 (indirect effect)
  MEF2A => SOD2
  MAP3K5 phosphorylates MAP2K3
  MAP3K7 phosphorylates MAP2K3
  MAP3K9 phosphorylates MAP2K3
  BMP4 -> BMPR1B
  BMPR1B ..> MAPK13 group

## Genes
  ETS1 (123857664): C-ets-1 [K02678]
  SOS1 (123851004): son of sevenless [K03099]
  SOS2 (123861572): son of sevenless [K03099]
  TRAF6 (123857227): TNF receptor-associated factor 6 [K03175; EC 2.3.2.27]
  ETV7 (123837684): ETS translocation variant 6/7 [K03211]
  ETV6 (123843959): ETS translocation variant 6/7 [K03211]
  RASA1 (123859698): Ras GTPase-activating protein 1 [K04352]
  EGFR (123835739): epidermal growth factor receptor [K04361; EC 2.7.10.1]
  GRB2 (123853774): growth factor receptor-bound protein 2 [K04364]
  BRAF (123835238): B-Raf proto-oncogene serine/threonine-protein kinase [K04365; EC 2.7.11.1]
  MAP2K1 (123861074): mitogen-activated protein kinase kinase 1 [K04368; EC 2.7.12.2]
  MAPK3 (123844599): mitogen-activated protein kinase 1/3 [K04371; EC 2.7.11.24]
  MAPK1 (123852845): mitogen-activated protein kinase 1/3 [K04371; EC 2.7.11.24]
  PPP2CB (123847917): serine/threonine-protein phosphatase 2A catalytic subunit [K04382; EC 3.1.3.16]
  PPP2CA (123856477): serine/threonine-protein phosphatase 2A catalytic subunit [K04382; EC 3.1.3.16]
  RAC1 (123844877): Ras-related C3 botulinum toxin substrate 1 [K04392]
  TAB2 (123836720): TAK1-binding protein 2 [K04404]
  MAP3K9 (123861747): mitogen-activated protein kinase kinase kinase 9 [K04417; EC 2.7.11.25]
  MAP3K5 (123836649): mitogen-activated protein kinase kinase kinase 5 [K04426; EC 2.7.11.25]
  MAP3K7 (123837945): mitogen-activated protein kinase kinase kinase 7 [K04427; EC 2.7.11.25]
  MAP3K4 (123836803): mitogen-activated protein kinase kinase kinase 4 [K04428; EC 2.7.11.25]
  MAP2K4 (123854509): mitogen-activated protein kinase kinase 4 [K04430; EC 2.7.12.2]
  MAP2K7 (123834149): mitogen-activated protein kinase kinase 7 [K04431; EC 2.7.12.2]
  MAP2K3 (123854434): mitogen-activated protein kinase kinase 3 [K04432; EC 2.7.12.2]
  MAPK8 (123846619): mitogen-activated protein kinase 8/9/10 (c-Jun N-terminal kinase) [K04440; EC 2.7.11.24]
  MAPK10 (123848431): mitogen-activated protein kinase 8/9/10 (c-Jun N-terminal kinase) [K04440; EC 2.7.11.24]
  MAPK9 (123855200): mitogen-activated protein kinase 8/9/10 (c-Jun N-terminal kinase) [K04440; EC 2.7.11.24]
  MAPK13 (123836936): p38 MAP kinase [K04441; EC 2.7.11.24]
  MAPK14 (123837680): p38 MAP kinase [K04441; EC 2.7.11.24]
  MAPK11 (123843118): p38 MAP kinase [K04441; EC 2.7.11.24]
  MAPK12 (123843119): p38 MAP kinase [K04441; EC 2.7.11.24]
  JUN (123859556): transcription factor AP-1 [K04448]
  PPM1B (123851361): protein phosphatase 1B [K04461; EC 3.1.3.16]
  TLE2 (123834248): groucho [K04497]
  TLE6 (123834254): groucho [K04497]
  TLE4 (123849588): groucho [K04497]
  TLE1 (123850238): groucho [K04497]
  TLE7 (123854941): groucho [K04497]
  TLE3 (123861045): groucho [K04497]
  123844283: E3 ubiquitin-protein ligase SIAH1 [K04506; EC 2.3.2.27]
  SIAH1 (123855487): E3 ubiquitin-protein ligase SIAH1 [K04506; EC 2.3.2.27]
  TBL1X (123844166): transducin (beta)-like 1 [K04508]
  TBL1XR1 (123863614): transducin (beta)-like 1 [K04508]
  SOD2 (123836790): superoxide dismutase, Fe-Mn family [K04564; EC 1.15.1.1]
  BMP4 (123861605): bone morphogenetic protein 4 [K04662]
  ROS1 (123836507): proto-oncogene tyrosine-protein kinase ROS [K05088; EC 2.7.10.1]
  SRC (123851763): tyrosine-protein kinase Src [K05704; EC 2.7.10.2]
  PFN4 (123850427): profilin [K05759]
  PFN3 (123852890): profilin [K05759]
  PFN1 (123854638): profilin [K05759]
  PFN2 (123863724): profilin [K05759]
  SHC1 (123845751): SHC-transforming protein 1 [K06279]
  123842800: ubiquitin-conjugating enzyme E2 D1 [K06689; EC 2.3.2.23]
  PTPN11 (123853059): tyrosine-protein phosphatase non-receptor type 11 [K07293; EC 3.1.3.48]
  123860196: tyrosine-protein phosphatase non-receptor type 11 [K07293; EC 3.1.3.48]
  TEC (123848590): tyrosine-protein kinase Tec [K07364; EC 2.7.10.2]
  KRAS (123840607): GTPase KRas [K07827]
  CYLD (123855477): ubiquitin carboxyl-terminal hydrolase CYLD [K08601; EC 3.4.19.12]
  MEF2A (123860929): MADS-box transcription enhancer factor 2A [K09260]
  TBX2 (123854215): T-box protein 2 [K10176]
  RASA3 (123839928): Ras GTPase-activating protein 3 [K12380]
  BMPR1B (123848383): bone morphogenetic protein receptor type-1B [K13578; EC 2.7.11.30]
  XPO1 (123851266): exportin-1 [K14290]
  123837026: 14-3-3 protein beta/theta/zeta [K16197]
  YWHAQ (123850811): 14-3-3 protein beta/theta/zeta [K16197]
  YWHAB (123851816): 14-3-3 protein beta/theta/zeta [K16197]
  YWHAZ (123858835): 14-3-3 protein beta/theta/zeta [K16197]
  CNKSR2 (123844875): connector enhancer of kinase suppressor of Ras 2 [K17536]
  STRN (123850979): striatin 1/3/4 [K17608]
  STRN4 (123855793): striatin 1/3/4 [K17608]
  STRN3 (123861498): striatin 1/3/4 [K17608]
  KSR2 (123852417): kinase suppressor of Ras 2 [K18529; EC 2.7.11.1]
  PROX1 (123846122): prospero homeobox 1 [K20211]
  IPO7 (123857384): importin-7 [K20223]
  DOK2 (123848006): docking protein 2 [K20234]
  SAMD10 (123850670): sterile alpha motif domain-containing protein 10/12 [K28209]
  SAMD12 (123858779): sterile alpha motif domain-containing protein 10/12 [K28209]
